L-rhamnose metabolism in Sinorhizobium sojae CCBAU 05684

Class: Carbohydrate metabolism. Proteins placed by automatic annotation (unreviewed entries).

Member: L-rhamnose mutarotase (EC 5.1.3.32). Genes: rhaM (SJ05684_c02260, A0A249P7P8)
  alpha-L-rhamnose = beta-L-rhamnose [RHEA:25584]
